L-kynurenine degradation in Streptomyces cupreus

Class: Amino-acid degradation. Proteins placed by automatic annotation (unreviewed entries).

Sub-pathway: L-alanine and anthranilate from L-kynurenine
Step 1 of 1: kynureninase (EC 3.7.1.3). Genes: kynU (H4N64_18715, A0A7X1J3N2)
  L-kynurenine + H2O = anthranilate + L-alanine + H(+) [RHEA:16813]
  3-hydroxy-L-kynurenine + H2O = 3-hydroxyanthranilate + L-alanine + H(+) [RHEA:25143]
Step 1 of 1: kynureninase (EC 3.7.1.3). Genes: kynU (H4N64_34490, A0A7X1J9E5)
  3-hydroxy-L-kynurenine + H2O = 3-hydroxyanthranilate + L-alanine + H(+) [RHEA:25143]
  L-kynurenine + H2O = anthranilate + L-alanine + H(+) [RHEA:16813]
